DNA replication in Cupriavidus phytorum

Class: Genetic information processing. Proteins placed by automatic annotation (unreviewed entries).

Member: ribonucleoside-diphosphate reductase (EC 1.17.4.1). Genes: C7416_10476 (A0A2W7P0J4), C7416_10475 (A0A2W7QTY0)
  a 2'-deoxyribonucleoside 5'-diphosphate + [thioredoxin]-disulfide + H2O = a ribonucleoside 5'-diphosphate + [thioredoxin]-dithiol [RHEA:23252]
